Cell cycle organisation > cytokinesis > cell-plate formation
Calamus simplicifolius, MapMan bin assignment (PLAZA 5.0)

Identifier: 13.4.2
Parent bin: Cell cycle organisation > cytokinesis
Child terms with annotated genes: Cell cycle organisation > cytokinesis > cell-plate formation > protein kinase (alpha-AURORA/AUR) (1); Cell cycle organisation > cytokinesis > cell-plate formation > alpha-AURORA kinase activator (TPXL2/3) (1); Cell cycle organisation > cytokinesis > cell-plate formation > SNARE cell-plate vesicle fusion complex (13); Cell cycle organisation > cytokinesis > cell-plate formation > cell-plate-SNARE assembly protein (SEC11/KEULE) (3); Cell cycle organisation > cytokinesis > cell-plate formation > cell plate maturation factor (AIR9) (4); Cell cycle organisation > cytokinesis > cell-plate formation > phragmoplastin (DRP1) (9); Cell cycle organisation > cytokinesis > cell-plate formation > phragmoplastin-interacting factor (PHIP1) (1)

Cell cycle organisation > cytokinesis > cell-plate formation > protein kinase (alpha-AURORA/AUR) (1):
CALSI_Maker00035925

Cell cycle organisation > cytokinesis > cell-plate formation > alpha-AURORA kinase activator (TPXL2/3) (1):
CALSI_Maker00030366

Cell cycle organisation > cytokinesis > cell-plate formation > SNARE cell-plate vesicle fusion complex (13):
CALSI_Maker00032750, CALSI_Maker00037640, CALSI_Maker00022538, CALSI_Maker00036009, CALSI_Maker00040925, CALSI_Maker00018393, CALSI_Maker00028853, CALSI_Maker00037494, CALSI_Maker00039837, CALSI_Maker00026226, CALSI_Maker00048483, CALSI_Maker00038531, CALSI_Maker00000088

Cell cycle organisation > cytokinesis > cell-plate formation > cell-plate-SNARE assembly protein (SEC11/KEULE) (3):
CALSI_Maker00021061 CALSI_Maker00000982 CALSI_Maker00029531

Cell cycle organisation > cytokinesis > cell-plate formation > cell plate maturation factor (AIR9) (4):
CALSI_Maker00022694, CALSI_Maker00043657, CALSI_Maker00045850, CALSI_Maker00045872

Cell cycle organisation > cytokinesis > cell-plate formation > phragmoplastin (DRP1) (9):
CALSI_Maker00004459, CALSI_Maker00009715, CALSI_Maker00019792, CALSI_Maker00022596, CALSI_Maker00025657, CALSI_Maker00027221, CALSI_Maker00027769, CALSI_Maker00030478, CALSI_Maker00039785

Cell cycle organisation > cytokinesis > cell-plate formation > phragmoplastin-interacting factor (PHIP1) (1):
CALSI_Maker00013393
